# Phagosome - Mycosarcoma maydis
KEGG pathway uma04145
Organism: Mycosarcoma maydis (Eukaryotes > Fungi > Basidiomycetes > Ustilaginomycetes)
The steps and any description are KEGG's general ones. This genome's genes are matched to them by orthology.
Class: Cellular Processes > Transport and catabolism

Phagocytosis is the process of taking in relatively large particles by a cell, and is a central mechanism in the tissue remodeling, inflammation, and defense against infectious agents. A phagosome is formed when the specific receptors on the phagocyte surface recognize ligands on the particle surface. After formation, nascent phagosomes progressively acquire digestive characteristics. This maturation of phagosomes involves regulated interaction with the other membrane organelles, including recycling endosomes, late endosomes and lysosomes. The fusion of phagosomes and lysosomes releases toxic products that kill most bacteria and degrade them into fragments. However, some bacteria have strategies to escape the bactericidal mechanisms associated with phagocytosis and survive within host phagocytes.

Interactions and regulation (reference wiring, genes placed by orthology)
* UMAG_02485 [RAB5B]/UMAG_10615 [RAB5C] binds UMAG_00453 [PIK3C3].
* The complex of UMAG_04372 [DYNC1H] group (UMAG_04372 [DYNC1H], UMAG_15045 [DYNC1H], UMAG_04598 [DYNC1I], UMAG_03459 [DYNC1LI]) + UMAG_05511 [RAB7A] binds the complex of UMAG_01221 [TUBA] + UMAG_05828 [TUBB]/UMAG_10558 [TUBB].
* UMAG_01221 [TUBA] binds UMAG_05828 [TUBB]/UMAG_10558 [TUBB].

Genes
* UMAG_00340: hypothetical protein [K08492]
* UMAG_11027: putative synaptobrevin (V-SNARE) [K08517]
* UMAG_02485: putative GTP-binding protein ypt5 [K07888, K07889]
* UMAG_10615: putative rab5-like GTPase involved in vacuolar protein sorting [K07889]
* UMAG_00453: hypothetical protein [K00914; EC 2.7.1.137]
* UMAG_03862: hypothetical protein [K12182]
* UMAG_10926: putative H+-ATPase V1 domain catalytic subunit [K02145; EC 7.1.2.2]
* UMAG_11698: putative H(+)-transporting V1 sector ATPase subunit B [K02147]
* UMAG_04716: putative H(+)-transporting V1 sector ATPase subunit C [K02148]
* UMAG_04167: putative vacuolar ATP synthase subunit D [K02149]
* UMAG_11520: putative Vacuolar ATP synthase subunit E [K02150]
* UMAG_02064: putative H(+)-transporting V1 sector ATPase subunit F [K02151]
* UMAG_04345: putative vacuolar atp synthase subunit g (vma-10) [K02152]
* UMAG_10280: hypothetical protein [K02153]
* UMAG_00630: putative vacuolar (H+)-ATPase [K02154]
* UMAG_02782: putative H(+)-transporting V0 sector ATPase subunit d [K02146]
* UMAG_05503: hypothetical protein [K02144]
* UMAG_00508: putative H(+)-transporting V0 sector ATPase subunit c [K02155]
* UMAG_11802: putative H(+)-transporting V0 sector ATPase subunit c'' [K03661]
* UMAG_05511: putative Rab family GTPase YPT7 [K07897; EC 3.6.5.2]
* UMAG_04372: cytoplasmic dynein heavy chain 2 [K10413]
* UMAG_15045: cytoplasmic dynein heavy chain 1 [K10413]
* UMAG_04598: hypothetical protein [K10415]
* UMAG_03459: hypothetical protein [K10416]
* UMAG_01221: alpha-tubulin [K07374]
* UMAG_05828: putative beta-tubulin [K07375]
* UMAG_10558: putative tubulin beta chain [K07375]
* UMAG_10465: putative phosphatidylinositol 3-phosphate 5-kinase [K00921; EC 2.7.1.150]
* UMAG_06239: hypothetical protein [K00921; EC 2.7.1.150]
* UMAG_10195: putative translocon subunit SEC61 [K10956]
* UMAG_10035: putative protein transport protein sec61 subunit beta [K09481]
* UMAG_11624: hypothetical protein [K07342]
* UMAG_10287: putative calnexin [K08054]
* UMAG_00774: Rac1 GTP binding protein [K04392]

Compounds on the reference map, across all species
1-Phosphatidyl-1D-myo-inositol 3-phosphate

Related pathways
* Endocytosis
